Organism: Brassica napus
Source: MapMan bin assignment (PLAZA 5.0)

Genes assigned to this bin (6):
A06p05840, A08p34850, C08p12410, C05p07050, C08p49700, A09p65620

MapMan bin: Protein modification > phosphorylation > CAMK protein kinase superfamily > SNF1-related SnRK1 kinase complex > regulatory subunit betagamma
Identifier: 18.4.5.1.4
Parent bin: Protein modification > phosphorylation > CAMK protein kinase superfamily > SNF1-related SnRK1 kinase complex
